# Carbon fixation pathways in prokaryotes - Pluralibacter gergoviae
KEGG pathway pge00720
Organism: Pluralibacter gergoviae (Prokaryotes > Bacteria > Enterobacteria > Pluralibacter)
The steps and any description are KEGG's general ones. This genome's genes are matched to them by orthology.
Class: Metabolism > Energy metabolism

Phosphate acetyltransferase-acetate kinase pathway, acetyl-CoA => acetate (module M00579, complete in this genome)
Step 1: Acetyl-CoA <=> Acetyl phosphate. Acetyl-CoA + Orthophosphate <=> CoA + Acetyl phosphate (R00230, EC 2.3.1.8). Catalysed by phosphate acetyltransferase: LG71_11820.
Step 2: Acetyl phosphate <=> Acetate. ATP + Acetate <=> ADP + Acetyl phosphate (R00315, EC 2.7.2.1). Catalysed by acetate kinase: LG71_11825.

Reductive citrate cycle (Arnon-Buchanan cycle) (module M00173, partly present)
Step 1: Acetyl-CoA => Pyruvate. 2 Reduced ferredoxin + Acetyl-CoA + CO2 + 2 H+ <=> 2 Oxidized ferredoxin + Pyruvate + CoA (R01196, EC 1.2.7.1). Catalysed by pyruvate-ferredoxin/flavodoxin oxidoreductase: LG71_17940, LG71_14900. Alternatively: Pyruvate + CoA + Oxidized flavodoxin <=> Acetyl-CoA + CO2 + Reduced flavodoxin (R10866, EC 1.2.8.1). Catalysed by pyruvate-ferredoxin/flavodoxin oxidoreductase: LG71_17940, LG71_14900.
Step 2: Pyruvate => Phosphoenolpyruvate. ATP + Pyruvate + H2O <=> AMP + Phosphoenolpyruvate + Orthophosphate (R00199, EC 2.7.9.2). Catalysed by pyruvate, water dikinase: LG71_15350.
Step 3: Phosphoenolpyruvate => Oxaloacetate. Orthophosphate + Oxaloacetate <=> H2O + Phosphoenolpyruvate + CO2 (R00345, EC 4.1.1.31). Catalysed by phosphoenolpyruvate carboxylase: LG71_04725.
Step 4: Oxaloacetate => (S)-Malate. (S)-Malate + NAD+ <=> Oxaloacetate + NADH + H+ (R00342, EC 1.1.1.37). Catalysed by malate dehydrogenase: LG71_01320.
Step 5: (S)-Malate <=> Fumarate. (S)-Malate <=> Fumarate + H2O (R01082, EC 4.2.1.2). Catalysed by fumarate hydratase D: LG71_15425; fumarate hydratase, class I: LG71_15935, LG71_22245; fumarate hydratase, class II: fumC (LG71_15940).
Step 6: Fumarate <=> Succinate. Quinone + Succinate <=> Hydroquinone + Fumarate (R02164, EC 1.3.5.1). Catalysed by succinate dehydrogenase flavoprotein subunit: sdhA (LG71_21275); succinate dehydrogenase iron-sulfur subunit: sdhB (LG71_21270); succinate dehydrogenase cytochrome b subunit: sdhC (LG71_21285); succinate dehydrogenase membrane anchor subunit: sdhD (LG71_21280); succinate dehydrogenase flavoprotein subunit: LG71_06370; succinate dehydrogenase iron-sulfur subunit: LG71_06365; succinate dehydrogenase subunit C: LG71_06360; succinate dehydrogenase subunit D: LG71_06355.
Step 7: Succinate => Succinyl-CoA. ATP + Succinate + CoA <=> ADP + Orthophosphate + Succinyl-CoA (R00405, EC 6.2.1.5). Catalysed by succinyl-CoA synthetase alpha subunit: LG71_21250; succinyl-CoA synthetase beta subunit: sucC (LG71_21255).
Step 8: Succinyl-CoA => 2-Oxoglutarate. Reaction R01197. No gene is listed for this step.
Step 9: 2-Oxoglutarate => Isocitrate. Isocitrate + NADP+ <=> 2-Oxoglutarate + CO2 + NADPH + H+ (R00267, EC 1.1.1.42). Catalysed by isocitrate dehydrogenase: LG71_18695.
Step 10: Isocitrate => cis-Aconitate. Isocitrate <=> cis-Aconitate + H2O (R01900, EC 4.2.1.3). Catalysed by aconitate hydratase: LG71_18220; aconitate hydratase 2 / 2-methylisocitrate dehydratase: LG71_24475.
Step 11: cis-Aconitate => Citrate. Citrate <=> cis-Aconitate + H2O (R01325, EC 4.2.1.3). Catalysed by aconitate hydratase: LG71_18220; aconitate hydratase 2 / 2-methylisocitrate dehydratase: LG71_24475.
Step 12: Citrate => (3S)-Citryl-CoA. Reaction R01322. No gene is listed for this step.
Step 13: (3S)-Citryl-CoA => Oxaloacetate + Acetyl-CoA. Reaction R00354. No gene is listed for this step.

Further reactions
- Acetyl-CoA => Malonyl-CoA. ATP + Acetyl-CoA + HCO3- <=> ADP + Orthophosphate + Malonyl-CoA (R00742, EC 6.4.1.2). Catalysed by acetyl-CoA carboxylase, biotin carboxylase subunit: LG71_01430; acetyl-CoA carboxylase carboxyl transferase subunit alpha: LG71_24150; acetyl-CoA carboxylase carboxyl transferase subunit beta: LG71_11670; acetyl-CoA carboxylase biotin carboxyl carrier protein: LG71_01425.
- 3-Methylfumaryl-CoA => (3S)-Citramalyl-CoA. 3-Methylfumaryl-CoA + H2O <=> (3S)-Citramalyl-CoA (R09282, EC 4.2.1.153). Catalysed by 3-methylfumaryl-CoA hydratase: LG71_13515.
- Acetoacetyl-CoA => Acetyl-CoA. 2 Acetyl-CoA <=> CoA + Acetoacetyl-CoA (R00238, EC 2.3.1.9). Catalysed by acetyl-CoA C-acetyltransferase: LG71_09045, LG71_14350.
- CO2 => Formate. CO2 + Hydrogen <=> Formate (R12754, EC 1.17.98.5). Catalysed by formate dehydrogenase (hydrogenase) / hydrogen-dependent carbon dioxide reductase: LG71_05895, LG71_05900, LG71_13800, LG71_13795, LG71_09750.
- 10-Formyltetrahydrofolate => 5,10-Methenyltetrahydrofolate. 5,10-Methenyltetrahydrofolate + H2O <=> 10-Formyltetrahydrofolate + H+ (R01655, EC 3.5.4.9). Catalysed by methylenetetrahydrofolate dehydrogenase (NADP+) / methenyltetrahydrofolate cyclohydrolase: LG71_22555.
- 5,10-Methenyltetrahydrofolate => 5,10-Methylenetetrahydrofolate. 5,10-Methylenetetrahydrofolate + NADP+ <=> 5,10-Methenyltetrahydrofolate + NADPH (R01220, EC 1.5.1.5). Catalysed by methylenetetrahydrofolate dehydrogenase (NADP+) / methenyltetrahydrofolate cyclohydrolase: LG71_22555.
- 5,10-Methylenetetrahydrofolate => 5-Methyltetrahydrofolate. 5-Methyltetrahydrofolate + NAD+ <=> 5,10-Methylenetetrahydrofolate + NADH + H+ (R07168, EC 1.5.1.54). Catalysed by methylenetetrahydrofolate reductase (NADH): metF (LG71_04705).
- Acetate => Acetyl-CoA. ATP + Acetate + CoA <=> AMP + Diphosphate + Acetyl-CoA (R00235, EC 6.2.1.1). Catalysed by acetyl-CoA synthetase: LG71_05880.

Modules complete in this genome
- Phosphate acetyltransferase-acetate kinase pathway, acetyl-CoA => acetate (M00579)
